Organism: Williamwhitmania taraxaci. Proteins placed by automatic annotation (unreviewed entries).

Member: lipid IVA 3-deoxy-D-manno-octulosonic acid transferase (EC 2.4.99.12). Genes: SAMN05216323_10678 (A0A1G6QY51)
  lipid IVA (E. coli) + CMP-3-deoxy-beta-D-manno-octulosonate = alpha-Kdo-(2->6)-lipid IVA (E. coli) + CMP + H(+) [RHEA:28066]

Pathway: LPS core biosynthesis (bacterial outer membrane biogenesis) in Williamwhitmania taraxaci.
